Cell wall organisation > cutin and suberin > cuticular lipid formation > alkane-forming pathway > CER1-CER3 alkane-forming complex > aldehyde-generating component CER3
Beta vulgaris subsp. vulgaris, MapMan bin assignment (MapMan store resource 534)

Identifier: 21.9.1.7.1.2
Parent bin: Cell wall organisation > cutin and suberin > cuticular lipid formation > alkane-forming pathway > CER1-CER3 alkane-forming complex

Genes assigned to this bin (1):
- bv8_192120_gcrt
